MapMan bin: Nutrient uptake > nitrogen assimilation > systemic nitrogen signalling
Species: Davidia involucrata
Database: MapMan bin assignment (PLAZA 5.0)
Identifier: 25.1.1
Parent bin: Nutrient uptake > nitrogen assimilation
Child terms with annotated genes: Nutrient uptake > nitrogen assimilation > systemic nitrogen signalling > signalling polypeptide (CEP) (6); Nutrient uptake > nitrogen assimilation > systemic nitrogen signalling > CEP-receptor kinase (CEPR) (4)

Nutrient uptake > nitrogen assimilation > systemic nitrogen signalling > signalling polypeptide (CEP) (6):
- Dinv29970
- Dinv29971
- Dinv39871
- Dinv39872
- Dinv16315
- Dinv39336

Nutrient uptake > nitrogen assimilation > systemic nitrogen signalling > CEP-receptor kinase (CEPR) (4):
Dinv41781 Dinv22030 Dinv44905 Dinv19852
